Organism: Methyloceanibacter superfactus. Proteins placed by automatic annotation (unreviewed entries).

Sub-pathway: formate from formaldehyde (H(4)MPT route)
Step 3 of 5: methenyltetrahydromethanopterin cyclohydrolase (EC 3.5.4.27). Genes: mch (AUC69_13015, A0A1E3VU18)
  5,10-methenyl-5,6,7,8-tetrahydromethanopterin + H2O = N(5)-formyl-5,6,7,8-tetrahydromethanopterin + H(+) [RHEA:19053]
Step 4 of 5: formylmethanofuran--tetrahydromethanopterin N-formyltransferase (EC 2.3.1.101). Genes: ffsA (AUC69_12970, A0A1E3VUC6)
  N-formylmethanofuran + 5,6,7,8-tetrahydromethanopterin + H(+) = N(5)-formyl-5,6,7,8-tetrahydromethanopterin + methanofuran [RHEA:18061]

Pathway: formaldehyde degradation (one-carbon metabolism) in Methyloceanibacter superfactus.
